Lipopolysaccharide biosynthesis in Candidatus Francisella endociliophora
Subsystem of KBase model GCF_000764555.1, a genome-scale metabolic model of Candidatus Francisella endociliophora. It holds 18 reactions and 12 genes.
The model file names no subsystems; reactions are grouped by the subsystem or pathway that their identifiers have in BiGG, VMH, KEGG or MetaCyc, so a group may be only a fragment of its pathway.

1. phosphoenolpyruvate:D-arabinose-5-phosphate C-(1-carboxyvinyl)transferase (phosphate-hydrolysing, 2-carboxy-2-oxoethyl-forming) (rxn02331_c0), EC 2.5.1.55, 4.1.2.16
   H2O + Phosphoenolpyruvate + D-Arabinose5-phosphate → Phosphate + 3-Deoxy-D-manno-octulosonate8-phosphate  (cytosol)
   Genes: QI37_RS03505

2. 3-Deoxy-D-manno-octulosonate-8-phosphate 8-phosphohydrolase (rxn02404_c0), EC 3.1.3.45
   H2O + 3-Deoxy-D-manno-octulosonate8-phosphate → Phosphate + KDO  (cytosol)
   Genes: QI37_RS00835

3. CTP:3-deoxy-D-manno-octulosonate cytidylyltransferase (rxn02405_c0), EC 2.7.7.38
   CTP + KDO → PPi + H+ + CMP-KDO  (cytosol)
   Genes: QI37_RS02020

4. CMP-3-deoxy-D-manno-oct-2-ulosonate:lipid IVA 3-deoxy-D-manno-oct-2-ulosonate transferase (rxn03182_c0), EC 2.4.99.12
   CMP-KDO + Lipid IV(A) → CMP + H+ + KDO-lipid IV(A)  (cytosol)

5. CMP-3-deoxy-D-manno-oct-2-ulosonate:(KDO)-lipid IVA 3-deoxy-D-manno-oct-2-ulosonate transferase (rxn03439_c0), EC 2.4.99.13
   CMP-KDO + KDO-lipid IV(A) → CMP + H+ + kdo2-lipid iva  (cytosol)

6. Endotoxin Synthesis (lauroyl transferase) (rxn06865_c0), EC 2.3.1.-, 2.3.1.241
   kdo2-lipid iva + Dodecanoyl-ACP → Lauroyl-KDO2-lipid IV(A) + ACP  (cytosol)
   Genes: QI37_RS06505 and QI37_RS06510

7. Endotoxin Synthesis (myristoyl transferase) (rxn06848_c0), EC 2.3.1.-
   Lauroyl-KDO2-lipid IV(A) + Myristoyl-ACP → kdo2-lipid a + ACP  (cytosol)

8. (R)-3-Hydroxytetradecanoly-[acyl-carrier-protein]:UDP-N-acetyl-glucosamine 3-O-(3-hydroxytetradecanoyl)transferase (rxn06729_c0), EC 2.3.1.129
   UDP-N-acetylglucosamine + H+ + HMA → UDP-3-O-(beta-hydroxymyristoyl)-N-acetylglucosamine + ACP  (cytosol)
   Genes: QI37_RS08245

9. UDP-3-O-[(3R)-3-hydroxymyristoyl]-N-acetylglucosamine amidohydrolase (rxn03146_c0), EC 3.5.1.108
   H2O + UDP-3-O-(beta-hydroxymyristoyl)-N-acetylglucosamine ⇌ Acetate + UDP-3-O-(beta-hydroxymyristoyl)-D-glucosamine  (cytosol)
   Genes: QI37_RS07025

10. (3R)-3-hydroxymyristoyl-[acyl-carrier protein]:UDP-3-O-[(3R)-3-hydroxymyristoyl]-alpha-D-glucosamine N-acetyltransferase (rxn06723_c0), EC 2.3.1.191
   UDP-3-O-(beta-hydroxymyristoyl)-D-glucosamine + HMA → UDP-2,3-bis(3-hydroxytetradecanoyl)glucosamine + ACP  (cytosol)
   Genes: QI37_RS07220 and QI37_RS08235

11. UDP-2,3-bis(3-hydroxytetradecanoyl)glucosamine:2,3-bis-(3-hydroxytetradecanoyl)-alpha-D-glucosaminyl-1-phosphate 2,3-bis(3-hydroxytetradecanoyl)-glucosaminyltransferase (rxn03159_c0), EC 2.4.1.182
   UDP-2,3-bis(3-hydroxytetradecanoyl)glucosamine + Lipid X ⇌ UDP + Lipid A disaccharide  (cytosol)
   Genes: QI37_RS08250

12. ATP:2,3,2',3'-tetrakis(3-hydroxytetradecanoyl)-D-glucosaminyl-beta-D-1,6-glucosaminyl-alpha-phosphate 4-O'-phosphotransferase (rxn03181_c0), EC 2.7.1.130
   ATP + Lipid A disaccharide ⇌ ADP + H+ + Lipid IV(A)  (cytosol)
   Genes: QI37_RS05305

13. UDP-2,3-bis[(3R)-3-hydroxymyristoyl]-alpha-D-glucosamine 2,3-bis[(3R)-3-hydroxymyristoyl]-beta-D-glucosaminyl 1-phosphate phosphohydrolase (rxn03130_c0), EC 3.6.1.54
   H2O + UDP-2,3-bis(3-hydroxytetradecanoyl)glucosamine → 2 H+ + UMP + Lipid X  (cytosol)
   Genes: QI37_RS03860

14. D-glycero-beta-D-manno-heptose-7-phosphate aldose-ketose-isomerase (rxn03917_c0), EC 5.3.1.28
   Sedoheptulose7-phosphate → D-Glycero-D-manno-heptose7-phosphate  (cytosol)

15. ATP:D-glycero-beta-D-manno-heptose 7-phosphate 1-phosphotransferase (rxn03918_c0), EC 2.7.1.167
   ATP + D-Glycero-D-manno-heptose7-phosphate → ADP + H+ + D-Glycero-D-manno-heptose1-7-bisphosphate  (cytosol)

16. D-glycero-beta-D-manno-heptose 1,7-bisphosphate 7-phosphohydrolase (rxn03919_c0), EC 3.1.3.82
   H2O + D-Glycero-D-manno-heptose1-7-bisphosphate → Phosphate + D-Glycero-D-manno-heptose1-phosphate  (cytosol)

17. ATP:D-glycero-beta-D-manno-heptose 1-phosphate adenylyltransferase (rxn03916_c0), EC 2.7.7.70
   ATP + D-Glycero-D-manno-heptose1-phosphate → PPi + ADP-D-glycero-D-manno-heptose  (cytosol)

18. ADP-D-glycero-D-manno-heptose 6-epimerase (rxn03511_c0), EC 5.1.3.20
   ADP-D-glycero-D-manno-heptose → ADP-L-glycero-D-manno-heptose  (cytosol)

Genes: QI37_RS05305, QI37_RS03505, QI37_RS00835, QI37_RS08250, QI37_RS07220, QI37_RS08235, QI37_RS07025, QI37_RS02020, QI37_RS06505, QI37_RS06510, QI37_RS08245, QI37_RS03860